Pyridoxal 5'-phosphate biosynthesis in Thermosinus carboxydivorans Nor1

Class: Cofactor biosynthesis. Proteins placed by automatic annotation (unreviewed entries).

Member: pyridoxal 5'-phosphate synthase (glutamine hydrolyzing) (EC 4.3.3.6). Genes: pdxS (TcarDRAFT_0064, A1HUH0)
  aldehydo-D-ribose 5-phosphate + D-glyceraldehyde 3-phosphate + L-glutamine = pyridoxal 5'-phosphate + L-glutamate + phosphate + 3 H2O + H(+) [RHEA:31507]
Member: pyridoxal 5'-phosphate synthase (glutamine hydrolyzing) (EC 4.3.3.6); glutaminase (EC 3.5.1.2). Genes: pdxT (TcarDRAFT_0063, A1HUG9)
  aldehydo-D-ribose 5-phosphate + D-glyceraldehyde 3-phosphate + L-glutamine = pyridoxal 5'-phosphate + L-glutamate + phosphate + 3 H2O + H(+) [RHEA:31507]
  L-glutamine + H2O = L-glutamate + NH4(+) [RHEA:15889]
